# Alanine, aspartate and glutamate metabolism - Megamonas hypermegale
KEGG pathway mhg00250
Organism: Megamonas hypermegale (Prokaryotes > Bacteria > other Bacillota > Megamonas)
The steps and any description are KEGG's general ones. This genome's genes are matched to them by orthology.
Class: Metabolism > Amino acid metabolism

## Reactions
  4-Aminobutanoate <=> Succinate semialdehyde. 4-Aminobutanoate + 2-Oxoglutarate <=> Succinate semialdehyde + L-Glutamate (R01648, EC 2.6.1.19). Catalysed by 4-aminobutyrate aminotransferase / (S)-3-amino-2-methylpropionate transaminase / 5-aminovalerate transaminase: MHY_09940.
  L-Glutamate <=> Ammonia + 2-Oxoglutarate. L-Glutamate + NADP+ + H2O <=> 2-Oxoglutarate + Ammonia + NADPH + H+ (R00248, EC 1.4.1.13, 1.4.1.4). Catalysed by glutamate dehydrogenase (NADP+): MHY_24380; glutamate synthase (NADPH) small chain: MHY_04760.
  L-Glutamine + 2-Oxoglutarate => L-Glutamate. 2 L-Glutamate + NADP+ <=> L-Glutamine + 2-Oxoglutarate + NADPH + H+ (R00114, EC 1.4.1.13). Catalysed by glutamate synthase (NADPH) small chain: MHY_04760.
  L-Glutamine => Ammonia + L-Glutamate. L-Glutamine + H2O <=> L-Glutamate + Ammonia (R00256, EC 6.3.5.5). Catalysed by carbamoyl-phosphate synthase large subunit: MHY_07250; carbamoyl-phosphate synthase small subunit: MHY_07260.
  L-Glutamine => Carbamoyl phosphate. 2 ATP + L-Glutamine + HCO3- + H2O <=> 2 ADP + Orthophosphate + L-Glutamate + Carbamoyl phosphate (R00575, EC 6.3.5.5). Catalysed by carbamoyl-phosphate synthase large subunit: MHY_07250; carbamoyl-phosphate synthase small subunit: MHY_07260.
  L-Glutamine => D-Glucosamine 6-phosphate. L-Glutamine + D-Fructose 6-phosphate <=> L-Glutamate + D-Glucosamine 6-phosphate (R00768, EC 2.6.1.16). Catalysed by glutamine---fructose-6-phosphate transaminase (isomerizing): MHY_16750.
  L-Glutamine => 5-Phosphoribosylamine. 5-Phosphoribosylamine + Diphosphate + L-Glutamate <=> L-Glutamine + 5-Phospho-alpha-D-ribose 1-diphosphate + H2O (R01072, EC 2.4.2.14). Catalysed by amidophosphoribosyltransferase: MHY_10280.
  Pyruvate => L-Alanine. L-Alanine + NAD+ + H2O <=> Pyruvate + Ammonia + NADH + H+ (R00396, EC 1.4.1.1). Catalysed by alanine dehydrogenase: MHY_27860.
  L-Aspartate => Oxaloacetate. L-Aspartate + H2O + Oxygen <=> Oxaloacetate + Ammonia + Hydrogen peroxide (R00357, EC 1.4.3.16). Catalysed by L-aspartate oxidase: MHY_05060.
  L-Asparagine => L-Aspartate. L-Asparagine + H2O <=> L-Aspartate + Ammonia (R00485, EC 3.5.1.1). Catalysed by L-asparaginase: MHY_04670.
  L-Aspartate => Fumarate. L-Aspartate <=> Fumarate + Ammonia (R00490, EC 4.3.1.1). Catalysed by aspartate ammonia-lyase: MHY_01470.
  L-Aspartate => N6-(1,2-Dicarboxyethyl)-AMP. GTP + IMP + L-Aspartate <=> GDP + Orthophosphate + N6-(1,2-Dicarboxyethyl)-AMP (R01135, EC 6.3.4.4). Catalysed by adenylosuccinate synthase: MHY_06580.
  N6-(1,2-Dicarboxyethyl)-AMP => Fumarate. N6-(1,2-Dicarboxyethyl)-AMP <=> Fumarate + AMP (R01083, EC 4.3.2.2). Catalysed by adenylosuccinate lyase: MHY_06590.
  L-Aspartate => N-Carbamoyl-L-aspartate. Carbamoyl phosphate + L-Aspartate <=> Orthophosphate + N-Carbamoyl-L-aspartate (R01397, EC 2.1.3.2). Catalysed by aspartate carbamoyltransferase catalytic subunit: MHY_07290.
  L-Aspartate => N-(L-Arginino)succinate. ATP + L-Citrulline + L-Aspartate <=> AMP + Diphosphate + N-(L-Arginino)succinate (R01954, EC 6.3.4.5). Catalysed by argininosuccinate synthase: MHY_20760.
  N-(L-Arginino)succinate => Fumarate. N-(L-Arginino)succinate <=> Fumarate + L-Arginine (R01086, EC 4.3.2.1). Catalysed by argininosuccinate lyase: MHY_20770.
